Organism: Vanilla planifolia
Source: MapMan bin assignment (PLAZA 5.0)

Genes assigned to this bin (2):
- HPP92_006789
- HPP92_025127

MapMan bin: RNA biosynthesis > RNA polymerase II-dependent transcription > transcription co-activation > MEDIATOR complex > other components > component MED26
Identifier: 15.3.4.4.5.2
Parent bin: RNA biosynthesis > RNA polymerase II-dependent transcription > transcription co-activation > MEDIATOR complex > other components
